Ubiquinone biosynthesis in Planctomyces SH-PL14

Genome GCF_001610835.1 (Planctomycetota); 6 of 9 orthologous groups present.

- UbiA, 4-hydroxybenzoate polyprenyltransferase (COG0382; EC 2.5.1.39): VT03_RS02435 (WP_075091513.1, 291 aa), VT03_RS08920 (WP_075092658.1, 307 aa)
  an all-trans-polyprenyl diphosphate + 4-hydroxybenzoate = a 4-hydroxy-3-(all-trans-polyprenyl)benzoate + diphosphate
- UbiD, 3-polyprenyl-4-hydroxybenzoate decarboxylase catalytic subunit (COG0043; EC 4.1.1.98): VT03_RS09515 (WP_075092763.1, 609 aa), VT03_RS28480 (WP_075096146.1, 482 aa)
  a 4-hydroxy-3-(all-trans-polyprenyl)benzoate + H(+) = a 2-(all-trans-polyprenyl)phenol + CO2
- UbiX, 3-polyprenyl-4-hydroxybenzoate decarboxylase partner subunit (COG0163; EC 2.5.1.129): VT03_RS04230 (WP_075091837.1, 225 aa)
  dimethylallyl phosphate + FMNH2 = prenylated FMNH2 + phosphate
- UbiH, 2-polyprenyl-6-methoxyphenol hydroxylase (COG0654; EC 1.14.13.240): VT03_RS21960 (WP_075094984.1, 499 aa)
  a 2-(all-trans-polyprenyl)phenol + NADPH + O2 + H(+) = a 3-(all-trans-polyprenyl)benzene-1,2-diol + NADP(+) + H2O
- AarF, Probable protein kinase of UbiI (COG0661): VT03_RS17665 (WP_075097171.1, 555 aa)
- UbiG, 2-polyprenyl-6-hydroxyphenol methylase (COG2227; EC 2.1.1.222): VT03_RS02580 (WP_075091540.1, 240 aa), VT03_RS02600 (WP_075091544.1, 213 aa), VT03_RS09745 (WP_075092801.1, 715 aa), VT03_RS17285 (WP_082846296.1, 354 aa), VT03_RS19255 (WP_231870478.1, 215 aa), VT03_RS19905 (WP_075094603.1, 209 aa), VT03_RS20510 (WP_075094710.1, 310 aa), VT03_RS22880 (WP_075095148.1, 185 aa), VT03_RS25865 (WP_075095677.1, 312 aa)
  a 3-(all-trans-polyprenyl)benzene-1,2-diol + S-adenosyl-L-methionine = a 2-methoxy-6-(all-trans-polyprenyl)phenol + S-adenosyl-L-homocysteine + H(+)
Not found in this genome: UbiC (COG3161), COQ7 (COG2941), COQ4 (COG5031)
